Exchange and demand reactions in Parageobacillus toebii NBRC 107807
Subsystem of EMBL GEMs Parageobacillus toebii NBRC 107807, a genome-scale metabolic model of Parageobacillus toebii NBRC 107807. It holds 176 reactions.

Boundary reactions, extracellular space, both ways: D-Glucose; H2O; H+; 2-Phosphoglycolate; 3,4-Dihydroxybenzoate; L-Leucine; 3-Methylbutanoic acid; L-alanine-D-glutamate-meso-2,6-diaminoheptanedioate; 4-Hydroxybenzaldehyde; 4-Hydroxybenzoate; L-Alanine; Chloride; 5-Dehydro-D-gluconate; Dextrin; L-Arabinose; L Arabinitol; 4-Aminobutanoate; Acetoacetate; Acetaldehyde; Acetate; Choline; N-Acetylmuramate; Phosphate; Riboflavin; Inosine; Ammonium; Acetamide; L-Malate; D-Alanyl-D-alanine; L-Cysteine; D-Alanine; L-Glutamine; Glycine; L-Serine; L-Threonine; L-Arginine; AMP; Cys-Gly; Maltose; Maltotriose; N-Acetyl-D-glucosamine(anhydrous)N-Acetylmuramic acid; D Arabinose; Fe3+; L-Lysine; Ornithine; L-Aspartate; Potassium; L-Proline; Beta-Alanine; Methanol; R R 2 3 Butanediol; Butanol; Butyrate (n-C4:0); Benzoate; Calcium; 1,5-Diaminopentane; Catechol; Citrate; L-Citrulline; Magnesium; Mn2+; Co2+; Zinc; Succinate; Formate; Oxalate; CO2; Cu2+; Cu+; O2; L-Glutamate; DAMP; Decanoate (n-C10:0); DCMP; Deoxycytidine; DGMP; Dimethyl sulfide; Dimethyl sulfoxide; Deoxyribose; D-Serine; DTMP; D-Galacturonate; Ethanolamine; Ethanol; H2; Fe2+; D-Fructose; Fumarate; Galactitol; Reduced glutathione; D Gluconate; D-Glucuronate; Glycerol 3-phosphate; Glycine betaine; Glycolate; Glycerol; GMP; Guanosine; Oxidized glutathione; Hydrogen peroxide; Guanine; Hydrogen sulfide; Protoheme; Hexanesulfonate; 4-Hydroxyphenylacetate; Hypoxanthine; Taurine; Indole 3 acetaldehyde; L-Isoleucine; IMP; L-alanine-L-glutamate; L-Lactate; Maltoheptaose; D-Mannose 1-phosphate; Mannotetraose; Two linked disacharide pentapeptide murein units (uncrosslinked, middle of chain); Two disacharide linked murein units, pentapeptide crosslinked tetrapeptide (A2pm->D-ala) (middle of chain); Two disacharide linked murein units, pentapeptide corsslinked tripeptide (A2pm->A2pm) (middle of chain); Three linked disacharide pentapeptide murein units (uncrosslinked, middle of chain); Three disacharide linked murein units (pentapeptide crosslinked tetrapeptide (A2pm->D-ala) tetrapeptide corsslinked tetrapeptide (A2pm->D-ala)) (middle of chain); Two disacharide linked murein units, tetrapeptide corsslinked tetrapeptide (A2pm->D-ala) (middle of chain); Three disacharide linked murein units (tetrapeptide crosslinked tetrapeptide (A2pm->D-ala) & tetrapeptide corsslinked tetrapeptide (A2pm->D-ala)) (middle of chain); Two linked disacharide pentapeptide and tetrapeptide murein units (uncrosslinked, middle of chain); Two linked disacharide tetrapeptide murein units (uncrosslinked, middle of chain); Two linked disacharide tetrapeptide and tripeptide murein units (uncrosslinked, middle of chain); Two linked disacharide pentapeptide and tripeptide murein units (uncrosslinked, middle of chain); Melibiose; L-Methionine; L Methionine S oxide; L methionine R oxide; D-Mannitol; Molybdate; Undecaprenyl-diphospho-N-acetylmuramoyl-(N-acetylglucosamine)-L-ala-D-glu-meso-2,6-diaminopimeloyl-D-ala-D-ala; Undecaprenyl diphosphate; Methanesulfonate; Nitrous oxide; Nitrite; UMP; Nitrate; Nitric oxide; Octanoate (n-C8:0); L Ornithine; Orotate; Phenylacetic acid; (R)-Pantothenate; Propionate (n-C3:0); Putrescine; Pullulan (n=1200 repeat units, alpha-1,4 and alph-1,6 bounds); Pyruvate; Sulfate.

Boundary reactions, extracellular space, both ways: Urate; L-Tryptophan; L-Tyrosine; L-Valine; Raffinose; Ribitol; Spermidine; Urea; D-Ribose; Shikimate; Sulfite; Sulfur; Sucrose; Toluene; Trehalose; Thiosulfate; Tetradecenoate (n-C14:1); Uracil; Xanthosine 5'-phosphate; Xanthosine.

Boundary reactions, cytosol, leaves the system: 4-Hydroxy-benzyl alcohol; Bis-molybdopterin guanine dinucleotide; Heme O; Molybdate; (2R,4S)-2-methyl-2,3,3,4-tetrahydroxytetrahydrofuran; Siroheme.